# Two-component system - Modestobacter italicus
KEGG pathway mmar02020
Organism: Modestobacter italicus (Prokaryotes > Bacteria > Actinomycetota > Modestobacter)
Genes are placed on KEGG's reference pathway by orthology. The organism may not use every step.
Class: Environmental Information Processing > Signal transduction

Two-component signal transduction systems enable bacteria to sense, respond, and adapt to changes in their environment or in their intracellular state. Each two-component system consists of a sensor protein-histidine kinase (HK) and a response regulator (RR). In the prototypical two-component pathway, the sensor HK phosphorylates its own conserved His residue in response to a signal(s) in the environment. Subsequently, the phosphoryl group of HK is transferred onto a specific Asp residue on the RR. The activated RR can then effect changes in cellular physiology, often by regulating gene expression. Two-component pathways thus often enable cells to sense and respond to stimuli by inducing changes in transcription.

Interactions and regulation (reference wiring, genes placed by orthology)
* Key: -> activation, -| inhibition, => induced expression, =| repressed expression, --- binding, -+- dissociation, ..> indirect effect, -/- lost interaction, ... state change.
* Orthophosphate is linked to phoR (relation type not given)
* phoR -> phoB (phosphorylation)
* phoB => phoA/MODMU_4226 [ALP]; MODMU_5052 [pstS]; phoR
* Potassium cation -> kdpD
* kdpD -> kdpE (phosphorylation)
* kdpE => kdpA; kdpB; kdpC
* MODMU_1756 [desK]/MODMU_3560 [desK] -> MODMU_1757 [desR]/MODMU_3561 [desR] (phosphorylation)
* mtrB -> mtrA (phosphorylation)
* mtrA => dnaA
* glnD -> glnK
* the complex of MODMU_5522 [cheA] + cheD group (cheD, MODMU_3510 [mcp], MODMU_0292 [mcp], MODMU_2996 [mcp], MODMU_3828 [mcp], MODMU_3830 [mcp], MODMU_3833 [mcp], MODMU_5322 [mcp], MODMU_5519 [mcp], MODMU_5520 [mcp]) + cheW/MODMU_0293 [cheW]/MODMU_3831 [cheW] -> cheY; cheB (phosphorylation)
* cheB -| cheD group (demethylation)
* cheR -> cheD group (methylation)

Genes
* phoA (MODMU_2822): Alkaline phosphatase [K01077; EC 3.1.3.1]
* MODMU_4226: Alkaline phosphatase [K01077; EC 3.1.3.1]
* MODMU_2137: putative alkaline phosphatase [K01113; EC 3.1.3.1]
* phoR (MODMU_5014): Two-component Pi level signal transduction regulator, system with PhoB [K07768; EC 2.7.13.3]
* phoB (MODMU_5013): Two-component Pi uptake response regulator, system with PhoR (OmpR family) [K07776]
* MODMU_5052: Extra-cellular phosphate-binding protein [K02040]
* fliC (MODMU_1040): A-type flagellin [K02406]
* fliA (MODMU_1041): RNA polymerase, sigma 28 subunit for flagellar operon [K02405]
* whiG (MODMU_4403): RNA polymerase sigma factor whiG [K02405]
* motA (MODMU_1023): Flagellar motor protein A [K02556]
* kdpD (MODMU_1289): Sensor protein kdpD [K07646; EC 2.7.13.3]
* kdpE (MODMU_1288): response regulator in two-component regulatory system with KdpD, regulation of potassium translocation (OmpR family) [K07667]
* kdpA (MODMU_1295): high-affinity potassium transport system P-type ATPase, A chain [K01546]
* kdpB (MODMU_1296): P-type ATPase, high-affinity potassium transport system, B chain, a phophatase-like domain [K01547; EC 7.2.2.6]
* kdpC (MODMU_1297): P-type ATPase, high-affinity potassium transport system, C chain [K01548]
* MODMU_3636: conserved membrane protein of unknown function [K07793]
* MODMU_3637: Conserved membrane protein of unknown function [K07794]
* MODMU_3638: conserved protein of unknown function [K07795]
* MODMU_3616: cytochrome oxidase assembly protein [K02259; EC 1.17.99.9]
* MODMU_0765: Peptidase S1 and S6 chymotrypsin/Hap [K08372; EC 3.4.21.-]
* mtrB (MODMU_4687): Two component sensor histidine kinase mtrB [K07654; EC 2.7.13.3]
* mtrA (MODMU_4688): Two component DNA-binding response regulator mtrA [K07670]
* dnaA (MODMU_0001): Chromosomal replication initiator protein dnaA [K02313]
* MODMU_1060: Serine-type D-Ala-D-Ala carboxypeptidase [K07260; EC 3.4.17.14]
* MODMU_1226: Subtilisin-like protease [K20486; EC 3.4.21.-]
* MODMU_1196: Citrate lyase beta subunit [K01644; EC 4.1.3.34]
* MODMU_2106: putative citrate lyase beta chain [K01644; EC 4.1.3.34]
* MODMU_0218: NAD-dependent malic enzyme [K00027; EC 1.1.1.38]
* MODMU_0467: Transcriptional regulator uhpA [K07684]
* csrA (MODMU_1045): Carbon storage regulator homolog [K03563]
* MODMU_1756: Two component signal transduction histidine kinase [K07778; EC 2.7.13.3]
* MODMU_3560: Two component histidine kinase dimerization and phosphoacceptor region [K07778; EC 2.7.13.3]
* MODMU_1757: Two component response regulator containing a CheY-like receiver domain and an HTH DNA-binding domain [K07693]
* MODMU_3561: Two component response regulator containing a CheY-like receiver domain and an HTH DNA-binding domain [K07693]
* MODMU_1333: Flp/Fap pilin component [K02651]
* MODMU_1335: Flp/Fap pilin component [K02651]
* Conserved protein of unknown function (MODMU_1330): putative SAF domain [K02279]
* MODMU_0921: Flp pilus assembly protein CpaB, SAF domain [K02279]
* flpE (MODMU_1329): Pilus assembly protein ATPase [K02282]
* MODMU_0675: Putative conjugal transfer protein [K02283; EC 7.4.2.8]
* MODMU_1214: Type II secretion system protein E [K02283; EC 7.4.2.8]
* flpF (MODMU_1328): Pilus assembly protein, ATPase [K02283; EC 7.4.2.8]
* MODMU_3819: Flp pilus assembly protein, ATPase CpaF [K02283; EC 7.4.2.8]
* MODMU_1676: Flp pilus assembly protein, ATPase CpaF [K02283; EC 7.4.2.8]
* MODMU_3134: putative Flp pilus assembly protein, ATPase CpaF [K02283; EC 7.4.2.8]
* MODMU_0676: Putative Flp pilus assembly protein TadB [K12510]
* MODMU_1215: Type II secretion system protein TadB [K12510]
* MODMU_1327: Type II secretion system F domain protein [K12510]
* MODMU_3818: Flp pilus assembly protein TadB [K12510]
* MODMU_1326: Flp pilus assembly protein TadC [K12511]
* MODMU_1216: Type II secretion system F protein [K12511]
* glnD (MODMU_4427): [Protein-PII] uridylyltransferase [K00990; EC 2.7.7.59]
* glnK (MODMU_4428): regulatory protein (P-II 2) for nitrogen assimilation, regulates GlnL (NRII), GlnE (ATase), and AmtB (ammonium transporter) [K04751]
* glnA (MODMU_1959): Glutamine synthetase I (Glutamate--ammonia ligase I) (GSI) [K01915; EC 6.3.1.2]
* glnA (MODMU_1901): Glutamine synthetase 2 [K01915; EC 6.3.1.2]
* glnA (MODMU_1914): Glutamine synthetase [K01915; EC 6.3.1.2]
* glnA (MODMU_3978): Glutamine synthetase [K01915; EC 6.3.1.2]
* fadI (MODMU_0323): 3-ketoacyl-CoA thiolase [K00626; EC 2.3.1.9]
* MODMU_4520: acetyl-CoA acetyltransferase [K00626; EC 2.3.1.9]
* fadA (MODMU_0982): 3-ketoacyl-CoA thiolase [K00626; EC 2.3.1.9]
* phbA (MODMU_4009): acetyl-CoA acetyltransferase with thiolase domain (Acetoacetyl-CoA thiolase) [K00626; EC 2.3.1.9]
* dctA (MODMU_5511): C4-dicarboxylate sodium symporter [K11103]
* MODMU_2490: RNA polymerase, sigma 54 (sigma N) factor [K03092]
* cheR (MODMU_5516): Chemotaxis protein methyltransferase [K00575; EC 2.1.1.80]
* MODMU_3510: Methyl-accepting chemotaxis sensory transducer [K03406]
* cheD (MODMU_0291): Chemotaxis sensory transducer [K03406]
* MODMU_0292: Methyl-accepting chemotaxis transducer/sensory box protein [K03406]
* MODMU_2996: putative Methyl-accepting chemotaxis protein [K03406]
* MODMU_3828: Methyl-accepting chemotaxis sensory transducer [K03406]
* MODMU_3830: Methyl-accepting chemotaxis transducer/sensory box protein [K03406]
* MODMU_3833: Methyl-accepting chemotaxis protein [K03406]
* MODMU_5322: Putative methyl-accepting chemotaxis protein [K03406]
* MODMU_5519: Methyl-accepting chemotaxis protein [K03406]
* MODMU_5520: Methyl-accepting chemotaxis protein [K03406]
* MODMU_0293: Chemotaxis CheW protein, Positive regulator of CheA protein activity [K03408]
* cheW (MODMU_5521): Chemotaxis signal transduction protein [K03408]
* MODMU_3831: chemotaxis CheW protein [K03408]
* MODMU_5522: Chemotaxis protein histidine kinase [K03407; EC 2.7.13.3]
* cheY (MODMU_5513): Chemotaxis protein cheY, Signal transduction response regulator, receiver region [K03413]
* cheY (MODMU_5515): Chemotaxis protein cheY [K03413]
* cheB (MODMU_5517): Chemotaxis response regulator protein CheB-glutamate methylesterase [K03412; EC 3.1.1.61, 3.5.1.44]
* MODMU_1428: Bacteriophytochrome (Light-regulated signal transduction histidine kinase) [K11354; EC 2.7.13.3]
* MODMU_0599: Transcriptional regulator, Crp/Fnr family [K10914]
* cydA (MODMU_3983): Cytochrome bd ubiquinol oxidase subunit I [K00425; EC 7.1.1.7]
* cydB (MODMU_3984): Cytochrome d ubiquinol oxidase, subunit II [K00426; EC 7.1.1.7]
